L-kynurenine degradation in Mucilaginibacter paludis DSM 18603

Class: Amino-acid degradation. Proteins placed by automatic annotation (unreviewed entries).

Sub-pathway: L-alanine and anthranilate from L-kynurenine
Step 1 of 1: kynureninase (EC 3.7.1.3). Genes: kynU (Mucpa_5488, H1YAV1)
  3-hydroxy-L-kynurenine + H2O = 3-hydroxyanthranilate + L-alanine + H(+) [RHEA:25143]
  L-kynurenine + H2O = anthranilate + L-alanine + H(+) [RHEA:16813]
